Pathway: Starch and sucrose metabolism - Cellulomonas shaoxiangyii
KEGG pathway celz00500
Organism: Cellulomonas shaoxiangyii (Prokaryotes > Bacteria > Actinomycetota > Cellulomonas)
Genes are placed on KEGG's reference pathway by orthology. The organism may not use every step.
Class: Metabolism > Carbohydrate metabolism

[Trehalose biosynthesis, D-glucose-1P => trehalose (module M00565, partly present)]
1) D-Glucose 1-phosphate => ADP-glucose. ATP + D-Glucose 1-phosphate <=> Diphosphate + ADP-glucose (R00948, EC 2.7.7.27). Catalysed by glucose-1-phosphate adenylyltransferase: E5225_09800.
2) ADP-glucose => Amylose. Reaction R02421. No gene is listed for this step.
3) Amylose <=> Starch (R02110, EC 2.4.1.18). Catalysed by 1,4-alpha-glucan branching enzyme: glgB (E5225_12555).
4) Starch => Maltodextrin. Starch + n H2O <=> (n+1) Maltodextrin (R11261, EC 3.2.1.68). Catalysed by isoamylase: glgX (E5225_09455), glgX (E5225_12490).
5) Maltodextrin <=> 1-alpha-D-[(1->4)-alpha-D-Glucosyl](n-1)-alpha-D-glucopyranoside (R01824, EC 5.4.99.15). Catalysed by (1->4)-alpha-D-glucan 1-alpha-D-glucosylmutase: treY (E5225_09460).
6) 1-alpha-D-[(1->4)-alpha-D-Glucosyl](n-1)-alpha-D-glucopyranoside => alpha,alpha-Trehalose. 1-alpha-D-[(1->4)-alpha-D-Glucosyl](n-1)-alpha-D-glucopyranoside + H2O <=> alpha,alpha-Trehalose + Maltodextrin (R11256, EC 3.2.1.141). Catalysed by maltooligosyltrehalose trehalohydrolase: treZ (E5225_09465).

[Glycogen degradation, glycogen => glucose-6P (module M00855, partly present)]
1) Starch => D-Glucose 1-phosphate. Starch + Orthophosphate <=> Amylose + D-Glucose 1-phosphate (R02111, EC 2.4.1.1). Catalysed by glycogen phosphorylase: E5225_12500, E5225_15090; 4-alpha-glucanotransferase: malQ (E5225_11295).
2) D-Glucose 1-phosphate <=> D-Glucose 6-phosphate (R08639, EC 5.4.2.2). Catalysed by phosphoglucomutase: E5225_01400.

[Further reactions]
* D-Glucose 1-phosphate => UDP-glucose. UTP + D-Glucose 1-phosphate <=> Diphosphate + UDP-glucose (R00289, EC 2.7.7.9). Catalysed by UTP--glucose-1-phosphate uridylyltransferase: E5225_08345.
* D-Glucose 1-phosphate => CDP-glucose. CTP + D-Glucose 1-phosphate <=> Diphosphate + CDP-glucose (R00956, EC 2.7.7.33). Catalysed by glucose-1-phosphate cytidylyltransferase: rfbF (E5225_05785).
* D-Glucose => D-Glucose 6-phosphate. ATP + D-Glucose <=> ADP + D-Glucose 6-phosphate (R00299, EC 2.7.1.2). Catalysed by glucokinase: E5225_11540, E5225_07410.
* D-Glucose 6-phosphate <=> D-Fructose 6-phosphate (R00771, EC 5.3.1.9). Catalysed by glucose-6-phosphate isomerase: E5225_11575.
* UDP-glucose + D-Glucose 6-phosphate => alpha,alpha'-Trehalose 6-phosphate. UDP-glucose + alpha-D-Glucose 6-phosphate <=> UDP + alpha,alpha'-Trehalose 6-phosphate (R02737, EC 2.4.1.15). Catalysed by trehalose 6-phosphate synthase: E5225_14495.
* alpha,alpha'-Trehalose 6-phosphate => alpha,alpha-Trehalose. alpha,alpha'-Trehalose 6-phosphate + H2O <=> alpha,alpha-Trehalose + Orthophosphate (R02778, EC 3.1.3.12). Catalysed by trehalose 6-phosphate phosphatase: otsB (E5225_14500).
* alpha,alpha-Trehalose => alpha,alpha'-Trehalose 6-phosphate. alpha,alpha-Trehalose + Protein N(pi)-phospho-L-histidine <=> alpha,alpha'-Trehalose 6-phosphate + Protein histidine (R02780, EC 2.7.1.201). Catalysed by sugar PTS system EIIA component: E5225_11310.
* D-Glucose 1-phosphate + ADP-glucose => alpha-Maltose 1-phosphate. ADP-glucose + D-Glucose 1-phosphate <=> ADP + alpha-Maltose 1-phosphate (R11530, EC 2.4.1.342). Catalysed by alpha-maltose-1-phosphate synthase: glgA (E5225_09795).
* alpha-Maltose 1-phosphate => Amylose. alpha-Maltose 1-phosphate + Amylose(n) <=> Orthophosphate + Amylose(n+2) (R09994, EC 2.4.99.16). Catalysed by starch synthase (maltosyl-transferring): E5225_12505.
* Cellulose => Cellobiose. Cellulose + H2O <=> Cellulose + Cellobiose (R02886, EC 3.2.1.91). Catalysed by cellulose 1,4-beta-cellobiosidase: E5225_08435.
* Cellobiose => D-Glucose. Cellobiose + H2O <=> 2 D-Glucose (R00306, EC 3.2.1.21). Catalysed by beta-glucosidase: E5225_02260, E5225_15155, E5225_15235; beta-glucosidase: E5225_12615.
* Cellobiose => D-Glucose 1-phosphate + D-Glucose. Cellobiose + Orthophosphate <=> D-Glucose 1-phosphate + D-Glucose (R00952, EC 2.4.1.20). Catalysed by cellobiose phosphorylase: E5225_16190.
* Cellulose => Cellodextrin. Cellulose + H2O <=> Cellulose + Cellodextrin (R11307, EC 3.2.1.4). Catalysed by endoglucanase: E5225_02825, E5225_02850, E5225_00110, E5225_08430, E5225_15905, E5225_17000, E5225_10645, E5225_15195, E5225_15550, E5225_15590.
* Cellodextrin => Cellobiose + D-Glucose. Cellodextrin + (n-2) H2O <=> (n-2) D-Glucose + Cellobiose (R02887, EC 3.2.1.21). Catalysed by beta-glucosidase: E5225_02260, E5225_15155, E5225_15235; beta-glucosidase: E5225_12615.
* Cellodextrin <=> Cellobiose (R11308, EC 3.2.1.4, 3.2.1.91). Catalysed by endoglucanase: E5225_02825, E5225_02850, E5225_00110, E5225_08430, E5225_15905, E5225_17000, E5225_10645, E5225_15195, E5225_15550, E5225_15590; cellulose 1,4-beta-cellobiosidase: E5225_08435.
* Starch <=> Dextrin + Maltose (R02112, EC 3.2.1.1, 3.2.1.133). Catalysed by cyclomaltodextrinase / maltogenic alpha-amylase / neopullulanase: E5225_16680; maltose alpha-D-glucosyltransferase / alpha-amylase: treS (E5225_12510).
* Maltose => D-Glucose. Maltose + H2O <=> 2 D-Glucose (R00028, EC 3.2.1.20). Catalysed by alpha-glucosidase: E5225_06575.
* Maltose <=> alpha,alpha-Trehalose (R01557, EC 5.4.99.16). Catalysed by maltose alpha-D-glucosyltransferase / alpha-amylase: treS.
* Maltose => Maltose 6'-phosphate. Protein N(pi)-phospho-L-histidine + Maltose <=> Protein histidine + Maltose 6'-phosphate (R04111, EC 2.7.1.208). Catalysed by sugar PTS system EIIA component: E5225_11310.
* Maltose => D-Glucose + Amylose. Amylose + n D-Glucose <=> n Maltose (R05196, EC 2.4.1.25). Catalysed by 4-alpha-glucanotransferase: malQ.
* Maltose => alpha-Maltose 1-phosphate. ATP + Maltose <=> ADP + alpha-Maltose 1-phosphate (R09945, EC 2.7.1.175). Catalysed by maltokinase: E5225_12515.
* Dextrin => D-Glucose. Dextrin + H2O <=> D-Glucose + Dextrin (R01791, EC 3.2.1.10). Catalysed by oligo-1,6-glucosidase: E5225_12250.
* Cyclomaltodextrin => Maltodextrin. Cyclomaltodextrin + H2O <=> Maltodextrin (R03122, EC 3.2.1.54). Catalysed by cyclomaltodextrinase / maltogenic alpha-amylase / neopullulanase: E5225_16680.
* Maltodextrin => Maltose. Maltodextrin + H2O <=> Maltose (R11262, EC 3.2.1.1, 3.2.1.133). Catalysed by cyclomaltodextrinase / maltogenic alpha-amylase / neopullulanase: E5225_16680; maltose alpha-D-glucosyltransferase / alpha-amylase: treS.
* Sucrose => D-Glucose + D-Fructose. Sucrose + H2O <=> D-Fructose + D-Glucose (R00801, EC 3.2.1.10, 3.2.1.20). Catalysed by oligo-1,6-glucosidase: E5225_12250; alpha-glucosidase: E5225_06575.
* D-Fructose => D-Fructose 6-phosphate. ATP + D-Fructose <=> ADP + D-Fructose 6-phosphate (R00760, EC 2.7.1.4). Catalysed by fructokinase: E5225_13175.
* Isomaltose => D-Glucose. Isomaltose + H2O <=> alpha-D-Glucose + D-Glucose (R01718, EC 3.2.1.10). Catalysed by oligo-1,6-glucosidase: E5225_12250.
* beta-D-Glucoside => D-Glucose. beta-D-Glucoside + H2O <=> D-Glucose + ROH (R03527, EC 3.2.1.21). Catalysed by beta-glucosidase: E5225_02260, E5225_15155, E5225_15235; beta-glucosidase: E5225_12615.
